Mycolic acid biosynthesis - Silicimonas algicola
KEGG pathway salo00074
Organism: Silicimonas algicola (Prokaryotes > Bacteria > Alphaproteobacteria > Silicimonas)
The steps and any description are KEGG's general ones. This genome's genes are matched to them by orthology.
Class: Metabolism > Lipid metabolism

Mycolic acids are alpha-alkyl, beta-hydroxy long-chain fatty acids, which are essential components of the cell walls of mycobacteria and related bacteria such as Nocardia and Rhodococcus. The structures of mycolic acids are composed of a meromycolic chain and an alpha-branch. Functional groups and carbon chain lengths vary depending on the genus, species and strain levels of bacteria. Corynebacteria also synthesize mycolic acids, called corynomycolic acids, which are shorter and less modified than mycobacterial mycolic acids. In mycobacteria, the biosynthetic pathway starts with de novo synthesis and elongation of fatty acids by FAS I and FAS II, respectively. FAS II products undergo further elongation, desaturation and modification to produce meromycolic acids, while carboxylation of very-long-chain acyl-CoA further elongated by FAS I yields carboxyacyl-CoA (alpha-branch). Mycolic beta-ketoester formed by condensation of the activated meromycolic chain and the carboxylated acyl chain, upon reduction, leads to the mature mycolate, TMM (trehalose monomycolate). Mycolyltransferase (Ag85) then catalyzes the transfer of a mycolate from TMM to the cell wall arabinogalactan and to other TMMs to form mAGP and TDM (trehalose dimycolate), respectively.

## Reactions
  Malonyl-CoA + Acyl-carrier protein => Malonyl-[acyl-carrier protein]. Malonyl-CoA + Acyl-carrier protein <=> CoA + Malonyl-[acyl-carrier protein] (R01626, EC 2.3.1.39). Catalysed by [acyl-carrier-protein] S-malonyltransferase: fabD (EF888_13280).
  Apo-[acyl-carrier protein] => Acyl-carrier protein. CoA + Apo-[acyl-carrier protein] <=> Adenosine 3',5'-bisphosphate + Acyl-carrier protein (R01625, EC 2.7.8.7). Catalysed by holo-[acyl-carrier protein] synthase: EF888_05200.

## Other genes on the map
  EF888_11585: acyl carrier protein [K02078]
  EF888_13270: acyl carrier protein [K02078]
